Pathway: Glycerolipid metabolism - Drosophila arizonae
KEGG pathway daz00561
Organism: Drosophila arizonae (Eukaryotes > Animals > Insects > Diptera)
Derived from the reference map by orthology, which does not show that the pathway is active here.
Class: Metabolism > Lipid metabolism

## Triacylglycerol biosynthesis (module M00089, complete in this genome)
1. sn-Glycerol 3-phosphate => 1-Acyl-sn-glycerol 3-phosphate. sn-Glycerol 3-phosphate + Acyl-CoA <=> 1-Acyl-sn-glycerol 3-phosphate + CoA (R00851, EC 2.3.1.15). Catalysed by glycerol-3-phosphate O-acyltransferase 1/2: mino (108611056); glycerol-3-phosphate O-acyltransferase 3/4: Gpat4 (108617349).
2. 1-Acyl-sn-glycerol 3-phosphate => Phosphatidate. Phosphatidate + CoA <=> 1-Acyl-sn-glycerol 3-phosphate + Acyl-CoA (R02241, EC 2.3.1.51). Catalysed by lysophosphatidate acyltransferase: Agpat1 (108619907); lysophospholipid acyltransferase 1/2: oys (108616983); lysophosphatidic acid acyltransferase / lysophosphatidylinositol acyltransferase: 108613591, 108613592.
3. Phosphatidate => 1,2-Diacyl-sn-glycerol. Phosphatidate + H2O <=> 1,2-Diacyl-sn-glycerol + Orthophosphate (R02239, EC 3.1.3.4). Catalysed by phospholipid phosphatase: laza (108613956), 108613957, 108613958, 108613959, 108613960, wun (108615761), wun2 (108615762); phosphatidate phosphatase LPIN: Lpin (108615729).
4. 1,2-Diacyl-sn-glycerol => Triacylglycerol. Triacylglycerol + CoA <=> 1,2-Diacyl-sn-glycerol + Acyl-CoA (R02251, EC 2.3.1.20). Catalysed by diacylglycerol O-acyltransferase 1: mdy (108611284).

## Acylglycerol degradation (module M00098, complete in this genome)
1. Triacylglycerol => 1,2-Diacyl-sn-glycerol. Triacylglycerol + H2O <=> 1,2-Diacyl-sn-glycerol + Fatty acid (R02250, EC 3.1.1.3). Catalysed by bile salt-stimulated lipase: 108609352, 108620998; pancreatic triacylglycerol lipase: 108619457, 108619896, 108621110, 108621113, 108621117; pancreatic lipase-related protein 1: 108609441; pancreatic lipase-related protein 2: 108611304, 108611547; gastric triacylglycerol lipase: 108609332, Lip1 (108609734), mag (108613496).
2. 1,2-Diacyl-sn-glycerol => 1-Acylglycerol. 1,2-Diacyl-sn-glycerol + H2O <=> 1-Acylglycerol + Fatty acid (R02687, EC 3.1.1.3). Catalysed by bile salt-stimulated lipase: 108609352, 108620998; pancreatic triacylglycerol lipase: 108619457, 108619896, 108621110, 108621113, 108621117; pancreatic lipase-related protein 1: 108609441; pancreatic lipase-related protein 2: 108611304, 108611547; gastric triacylglycerol lipase: 108609332, Lip1, mag.
3. 1-Acylglycerol => Glycerol. 1-Acylglycerol + H2O <=> Glycerol + Fatty acid (R01351, EC 3.1.1.23). Catalysed by abhydrolase domain-containing protein 16A: 108612495.

## Further reactions
* Glycerol => sn-Glycerol 3-phosphate. ATP + Glycerol <=> ADP + sn-Glycerol 3-phosphate (R00847, EC 2.7.1.30). Catalysed by glycerol kinase: Gk1 (108613452), Gk2 (108614584).
* 1-Acylglycerol => 1-Acyl-sn-glycerol 3-phosphate. ATP + 1-Acylglycerol <=> ADP + 1-Acyl-sn-glycerol 3-phosphate (R02757, EC 2.7.1.94). Catalysed by acylglycerol kinase: Mulk (108610425).
* 1-Acylglycerol => 1,2-Diacyl-sn-glycerol. Acyl-CoA + 1-Acylglycerol <=> CoA + 1,2-Diacyl-sn-glycerol (R03755, EC 2.3.1.22). Catalysed by 2-acylglycerol O-acyltransferase 2: 108615548.
* 1,2-Diacyl-sn-glycerol => Phosphatidate. ATP + 1,2-Diacyl-sn-glycerol <=> ADP + Phosphatidate (R02240, EC 2.7.1.107). Catalysed by diacylglycerol kinase (ATP): 108612699, 108612762, Dgk (108615664), Dgkepsilon (108615756), 108619059.
* 1-Acylglycerol => 1,2-Diacyl-sn-glycerol. 2,3-Dehydroacyl-CoA + 1-Acylglycerol <=> CoA + 1,2-Diacyl-sn-glycerol (R03756, EC 2.3.1.22). Catalysed by 2-acylglycerol O-acyltransferase 2: 108615548.
* Glycerol <=> D-Glyceraldehyde. Glycerol + NAD+ <=> D-Glyceraldehyde + NADH + H+ (R01036, EC 1.1.1.21). Catalysed by aldehyde reductase: 108613040, 108613175, Akr1B (108613176), 108616577.
* D-Glyceraldehyde <=> D-Glycerate. D-Glyceraldehyde + NAD+ + H2O <=> D-Glycerate + NADH + H+ (R01752, EC 1.2.1.3). Catalysed by aldehyde dehydrogenase (NAD+): 108610521, Aldh (108611092), 108621109.
* D-Glycerate => 2-Phospho-D-glycerate. D-Glycerate + ATP <=> 2-Phospho-D-glycerate + ADP (R08572, EC 2.7.1.165). Catalysed by glycerate 2-kinase: 108611546.
* Glycerol <=> D-Glyceraldehyde. Glycerol + NADP+ <=> D-Glyceraldehyde + NADPH + H+ (R01041, EC 1.1.1.2, 1.1.1.21). Catalysed by alcohol dehydrogenase (NADP+): 108621143; aldehyde reductase: 108613040, 108613175, Akr1B, 108616577.

## Modules complete in this genome
* Acylglycerol degradation (M00098)
* Triacylglycerol biosynthesis (M00089)
